A KEGG organism pathway
Organism: Dactylococcopsis salina (Prokaryotes > Bacteria > Cyanobacteriota > Dactylococcopsis)
The steps and any description are KEGG's general ones. This genome's genes are matched to them by orthology.

Reaction sequence 1
Step 1: beta-D-Glucose 6-phosphate => D-Glucono-1,5-lactone 6-phosphate. beta-D-Glucose 6-phosphate + NADP+ <=> D-Glucono-1,5-lactone 6-phosphate + NADPH + H+ (R02736, EC 1.1.1.363, 1.1.1.49). Catalysed by glucose-6-phosphate 1-dehydrogenase: Dacsa_1049. Alternatively: beta-D-Glucose 6-phosphate + NAD+ <=> D-Glucono-1,5-lactone 6-phosphate + NADH + H+ (R10907, EC 1.1.1.363). Catalysed by glucose-6-phosphate 1-dehydrogenase: Dacsa_1049.
Step 2: D-Glucono-1,5-lactone 6-phosphate => 6-Phospho-D-gluconate. D-Glucono-1,5-lactone 6-phosphate + H2O <=> 6-Phospho-D-gluconate (R02035, EC 3.1.1.31). Catalysed by 6-phosphogluconolactonase: Dacsa_2338.
Step 3: 6-Phospho-D-gluconate => D-Ribulose 5-phosphate. 6-Phospho-D-gluconate + NADP+ <=> D-Ribulose 5-phosphate + CO2 + NADPH + H+ (R01528, EC 1.1.1.44). Catalysed by 6-phosphogluconate dehydrogenase: Dacsa_2580. Alternatively: 6-Phospho-D-gluconate + NAD+ <=> D-Ribulose 5-phosphate + CO2 + NADH + H+ (R10221, EC 1.1.1.343). Catalysed by 6-phosphogluconate dehydrogenase: Dacsa_2580.
Step 4: D-Ribulose 5-phosphate <=> D-Xylulose 5-phosphate (R01529, EC 5.1.3.1). Catalysed by ribulose-phosphate 3-epimerase: Dacsa_2616.
Step 5: From the product of step 3: D-Ribulose 5-phosphate <=> D-Ribose 5-phosphate. D-Ribose 5-phosphate <=> D-Ribulose 5-phosphate (R01056, EC 5.3.1.6). Catalysed by ribose 5-phosphate isomerase A: Dacsa_2155.
Step 6: D-Ribose 5-phosphate + D-Xylulose 5-phosphate <=> Sedoheptulose 7-phosphate + D-Glyceraldehyde 3-phosphate. Sedoheptulose 7-phosphate + D-Glyceraldehyde 3-phosphate <=> D-Ribose 5-phosphate + D-Xylulose 5-phosphate (R01641, EC 2.2.1.1). Catalysed by transketolase: Dacsa_1659.
Step 7: Sedoheptulose 7-phosphate + D-Glyceraldehyde 3-phosphate <=> D-Erythrose 4-phosphate + D-Fructose 6-phosphate (R08575, EC 2.2.1.2). Catalysed by transaldolase: Dacsa_1050.
Step 8: D-Erythrose 4-phosphate + D-Xylulose 5-phosphate <=> D-Fructose 6-phosphate + D-Glyceraldehyde 3-phosphate. D-Fructose 6-phosphate + D-Glyceraldehyde 3-phosphate <=> D-Erythrose 4-phosphate + D-Xylulose 5-phosphate (R01067, EC 2.2.1.1). Catalysed by transketolase: Dacsa_1659.
Step 9: D-Fructose 6-phosphate <=> alpha-D-Glucose 6-phosphate. alpha-D-Glucose 6-phosphate <=> D-Fructose 6-phosphate (R13199, EC 5.3.1.9). Catalysed by glucose-6-phosphate isomerase: Dacsa_2085.
Step 10: alpha-D-Glucose 6-phosphate <=> beta-D-Glucose 6-phosphate (R02739, EC 5.3.1.9). Catalysed by glucose-6-phosphate isomerase: Dacsa_2085.

Further reactions
- D-Fructose 1,6-bisphosphate <=> D-Glyceraldehyde 3-phosphate. D-Fructose 1,6-bisphosphate <=> Glycerone phosphate + D-Glyceraldehyde 3-phosphate (R01068, EC 4.1.2.13). Catalysed by fructose-bisphosphate aldolase, class I: Dacsa_2850; fructose-bisphosphate aldolase, class II: Dacsa_2849.
- 2-Dehydro-3-deoxy-6-phospho-D-gluconate <=> D-Glyceraldehyde 3-phosphate + Pyruvate (R05605, EC 4.1.2.14). Catalysed by 2-dehydro-3-deoxyphosphogluconate aldolase / (4S)-4-hydroxy-2-oxoglutarate aldolase: Dacsa_1714.
- D-Ribose 5-phosphate <=> 5-Phospho-alpha-D-ribose 1-diphosphate. ATP + D-Ribose 5-phosphate <=> AMP + 5-Phospho-alpha-D-ribose 1-diphosphate (R01049, EC 2.7.6.1). Catalysed by ribose-phosphate pyrophosphokinase: Dacsa_1206.
- D-Xylulose 5-phosphate => D-Glyceraldehyde 3-phosphate. D-Xylulose 5-phosphate + Orthophosphate <=> Acetyl phosphate + D-Glyceraldehyde 3-phosphate + H2O (R01621, EC 4.1.2.9). Catalysed by xylulose-5-phosphate/fructose-6-phosphate phosphoketolase: Dacsa_0755.
- D-Fructose 1,6-bisphosphate => D-Fructose 6-phosphate. D-Fructose 1,6-bisphosphate + H2O <=> D-Fructose 6-phosphate + Orthophosphate (R00762, EC 3.1.3.11). Catalysed by fructose-1,6-bisphosphatase I: Dacsa_1051; fructose-1,6-bisphosphatase II / sedoheptulose-1,7-bisphosphatase: Dacsa_3423.
- alpha-D-Glucose 6-phosphate <=> beta-D-Fructose 6-phosphate (R02740, EC 5.3.1.9). Catalysed by glucose-6-phosphate isomerase: Dacsa_2085.
- D-Ribose <=> D-Ribose 5-phosphate. ATP + D-Ribose <=> ADP + D-Ribose 5-phosphate (R01051, EC 2.7.1.15). Catalysed by ribokinase: Dacsa_2465.
- alpha-D-Ribose 1-phosphate <=> D-Ribose 5-phosphate (R01057, EC 5.4.2.2). Catalysed by phosphoglucomutase: Dacsa_2418.
- 2-Deoxy-D-ribose 5-phosphate <=> D-Glyceraldehyde 3-phosphate. 2-Deoxy-D-ribose 5-phosphate <=> D-Glyceraldehyde 3-phosphate + Acetaldehyde (R01066, EC 4.1.2.4). Catalysed by deoxyribose-phosphate aldolase: Dacsa_0232.
- Deoxyribose <=> 2-Deoxy-D-ribose 5-phosphate. 2-Deoxy-D-ribose 5-phosphate + ADP <=> Deoxyribose + ATP (R02750, EC 2.7.1.15). Catalysed by ribokinase: Dacsa_2465.

Compounds on the reference map, across all species
Pyruvate; D-Glucose; D-Fructose 6-phosphate; D-Ribose 5-phosphate; D-Glyceraldehyde 3-phosphate; 5-Phospho-alpha-D-ribose 1-diphosphate; D-Ribose; 3-Phospho-D-glycerate; D-Glucono-1,5-lactone; D-Ribulose 5-phosphate; 2-Dehydro-3-deoxy-D-gluconate; beta-D-Glucose; D-Xylulose 5-phosphate; D-Gluconic acid; D-Glycerate; D-Erythrose 4-phosphate; 6-Phospho-D-gluconate; D-Fructose 1,6-bisphosphate; D-Glyceraldehyde; alpha-D-Ribose 1-phosphate; 2-Phospho-D-glycerate; alpha-D-Glucose 6-phosphate; 2-Deoxy-D-ribose 1-phosphate; 2-Deoxy-D-ribose 5-phosphate; D-Ribose 1,5-bisphosphate; beta-D-Glucose 6-phosphate; D-Ribulose 1,5-bisphosphate; 6-Phospho-2-dehydro-D-gluconate; D-Glucono-1,5-lactone 6-phosphate; Deoxyribose; Sedoheptulose; 2-Amino-2-deoxy-D-gluconate; 2-Dehydro-3-deoxy-6-phospho-D-gluconate; Sedoheptulose 7-phosphate; D-arabino-Hex-3-ulose 6-phosphate; 2-Keto-D-gluconic acid; D-Glucosaminate-6-phosphate

Name of this pathway: Pentose phosphate pathway - Dactylococcopsis salina
KEGG pathway dsl00030
Class: Metabolism > Carbohydrate metabolism

The pentose phosphate pathway is a process of glucose turnover that produces NADPH as reducing equivalents and pentoses as essential parts of nucleotides. There are two different phases in the pathway. One is irreversible oxidative phase in which glucose-6P is converted to ribulose-5P by oxidative decarboxylation, and NADPH is generated. The other is reversible non-oxidative phase in which phosphorylated sugars are interconverted to generate xylulose-5P, ribulose-5P, and ribose-5P. Phosphoribosyl pyrophosphate (PRPP) formed from ribose-5P is an activated compound used in the biosynthesis of histidine and purine/pyrimidine nucleotides. This pathway map also shows the Entner-Doudoroff pathway where 6-P-gluconate is dehydrated and then cleaved into pyruvate and glyceraldehyde-3P.

Modules complete in this genome
- Pentose phosphate pathway (Pentose phosphate cycle) (M00004)
- PRPP biosynthesis, ribose-5P => PRPP (M00005)
- Pentose phosphate pathway, oxidative phase, glucose-6P => ribulose-5P (M00006)
- Pentose phosphate pathway, non-oxidative phase, fructose-6P => ribose-5P (M00007)

Related pathways
- Glycolysis / Gluconeogenesis; Pentose and glucuronate interconversions; Galactose metabolism; Purine metabolism; Pyrimidine metabolism; Histidine metabolism; Glyoxylate and dicarboxylate metabolism; Vitamin B6 metabolism
